# Caprolactam degradation - Agrobacterium pusense CFBP5875
KEGG pathway rpus00930
Organism: Agrobacterium pusense CFBP5875 (Prokaryotes > Bacteria > Alphaproteobacteria > Agrobacterium)
Derived from the reference map by orthology, which does not show that the pathway is active here.
Class: Metabolism > Xenobiotics biodegradation and metabolism

Reactions
  epsilon-Caprolactone => 6-Hydroxyhexanoic acid. epsilon-Caprolactone + H2O <=> 6-Hydroxyhexanoic acid (R03751, EC 3.1.1.17). Catalysed by gluconolactonase: CFBP5875_19650.
  5-Carboxy-2-pentenoyl-CoA => (3S)-3-Hydroxyadipyl-CoA. 5-Carboxy-2-pentenoyl-CoA + H2O <=> (3S)-3-Hydroxyadipyl-CoA (R06942, EC 4.2.1.17). Catalysed by enoyl-CoA hydratase: CFBP5875_14160; 3-hydroxyacyl-CoA dehydrogenase / enoyl-CoA hydratase / 3-hydroxybutyryl-CoA epimerase: CFBP5875_00720.
  (3S)-3-Hydroxyadipyl-CoA => 3-Oxoadipyl-CoA. (3S)-3-Hydroxyadipyl-CoA + NAD+ <=> 3-Oxoadipyl-CoA + NADH + H+ (R06941, EC 1.1.1.35). Catalysed by 3-hydroxyacyl-CoA dehydrogenase / enoyl-CoA hydratase / 3-hydroxybutyryl-CoA epimerase: CFBP5875_00720.
